MapMan bin: protein > synthesis > ribosomal RNA;protein > synthesis > ribosome biogenesis > pre-rRNA processing and modifications
Species: Chlamydomonas reinhardtii
Database: MapMan bin assignment (MapMan 3, JGI v5.5)
Parent bin: protein > synthesis > ribosomal RNA;protein > synthesis > ribosome biogenesis
Child terms with annotated genes: protein > synthesis > ribosomal RNA;protein > synthesis > ribosome biogenesis > pre-rRNA processing and modifications > methylotransferases;RNA (1)

protein > synthesis > ribosomal RNA;protein > synthesis > ribosome biogenesis > pre-rRNA processing and modifications > methylotransferases;RNA (1):
CHLRE_12g529500v5
